SRR22360834_bin.10 (ParkinsonLab/Chicken_microbiome): gondoate biosynthesis (anaerobic)
Organism: Candidatus Heritagella intestinalis
32 reactions and 3 genes.

reaction | equation | compartment | EC | gene rule | PMID
Butyryl-[acyl-carrier protein]:malonyl-CoA C-acyltransferase(decarboxylating, oxoacyl- and enoyl-reducing) | H+ + NADH + But-2-enoyl-[acyl-carrier protein] → NAD + Butyryl-ACP | cytosol | 1.3.1.9 | k141_30584_3723_2785 | -
butyryl-[acyl-carrier protein]:malonyl-[acyl-carrier-protein] C-acyltransferase (decarboxylating) | H+ + Butyryl-ACP + Malonyl-acyl-carrierprotein- → CO2 + ACP + 3-Oxohexanoyl-[acp] | cytosol | 2.3.1.179, 2.3.1.41 | k141_30584_1024_2 or k141_40982_862_2 | -
Tetradecanoyl-[acyl-carrier protein]:malonyl-CoA C-acyltransferase(decarboxylating, oxoacyl- and enoyl-reducing) | H+ + NADH + (2E)-Tetradecenoyl-[acp] → NAD + Myristoyl-ACP | cytosol | 1.3.1.9 | k141_30584_3723_2785 | -
Tetradecanoyl-[acyl-carrier protein]:malonyl-[acyl-carrier-protein] C-acyltransferase (decarboxylating) | H+ + Myristoyl-ACP + Malonyl-acyl-carrierprotein- → CO2 + ACP + 3-oxohexadecanoyl-acp | cytosol | 2.3.1.179, 2.3.1.41 | k141_30584_1024_2 or k141_40982_862_2 | -
Dodecanoyl-[acyl-carrier protein]:malonyl-CoA C-acyltransferase(decarboxylating, oxoacyl- and enoyl-reducing) | H+ + NADH + (2E)-Dodecenoyl-[acp] → NAD + Dodecanoyl-ACP | cytosol | 1.3.1.9 | k141_30584_3723_2785 | -
dodecanoyl-[acyl-carrier-protein]:malonyl-[acyl-carrier-protein] C-acyltransferase (decarboxylating) | H+ + Dodecanoyl-ACP + Malonyl-acyl-carrierprotein- → CO2 + ACP + 3-oxotetradecanoyl-acp | cytosol | 2.3.1.179, 2.3.1.41 | k141_30584_1024_2 or k141_40982_862_2 | -
Octanoyl-[acyl-carrier protein]:malonyl-CoA C-acyltransferase(decarboxylating, oxoacyl- and enoyl-reducing) | H+ + NADH + (2E)-Octenoyl-[acp] → NAD + Octanoyl-ACP | cytosol | 1.3.1.9 | k141_30584_3723_2785 | -
Octanoyl-[acyl-carrier protein]:malonyl-[acyl-carrier-protein] C-acyltransferase (decarboxylating) | H+ + Octanoyl-ACP + Malonyl-acyl-carrierprotein- → CO2 + 3-oxodecanoyl-acp + ACP | cytosol | 2.3.1.179, 2.3.1.41 | k141_30584_1024_2 or k141_40982_862_2 | -
Hexanoyl-[acyl-carrier protein]:malonyl-CoA C-acyltransferase(decarboxylating, oxoacyl- and enoyl-reducing) | H+ + NADH + (2E)-Hexenoyl-[acp] → NAD + Hexanoyl-ACP | cytosol | 1.3.1.9 | k141_30584_3723_2785 | -
hexanoyl-[acyl-carrier protein]:malonyl-[acyl-carrier-protein] C-acyltransferase (decarboxylating) | H+ + Hexanoyl-ACP + Malonyl-acyl-carrierprotein- → CO2 + ACP + 3-oxooctanoyl-acp | cytosol | 2.3.1.179, 2.3.1.41 | k141_30584_1024_2 or k141_40982_862_2 | -
Decanoyl-[acyl-carrier protein]:malonyl-CoA C-acyltransferase(decarboxylating, oxoacyl- and enoyl-reducing) | H+ + NADH + (2E)-Decenoyl-[acp] → NAD + Decanoyl-ACP | cytosol | 1.3.1.9 | k141_30584_3723_2785 | -
Decanoyl-[acyl-carrier protein]:malonyl-[acyl-carrier-protein] C-acyltransferase (decarboxylating) | H+ + Decanoyl-ACP + Malonyl-acyl-carrierprotein- → CO2 + ACP + 3-oxododecanoyl-acp | cytosol | 2.3.1.179, 2.3.1.41 | k141_30584_1024_2 or k141_40982_862_2 | -
Hexadecanoyl-[acyl-carrier protein]:malonyl-CoA C-acyltransferase(decarboxylating, oxoacyl- and enoyl-reducing) | H+ + NADH + (2E)-Hexadecenoyl-[acp] → NAD + hexadecanoyl-acp | cytosol | 1.3.1.9 | k141_30584_3723_2785 | -
acyl-[acyl-carrier-protein]:NAD+ oxidoreductase | H+ + NADH + trans-2,3-Dehydroacyl-[acyl-carrier protein] → NAD + Acyl-[acyl-carrier protein] | cytosol | 1.3.1.9 | k141_30584_3723_2785 | -
rxn07579 | H+ + NADH + (2E)-Octadecenoyl-[acp] → NAD + Stearoyl-[acyl-carrier protein] | cytosol | 1.3.1.9 | k141_30584_3723_2785 | -
3-oxoacyl-[acyl-carrier-protein] synthase (n-C12:1) | H+ + Malonyl-acyl-carrierprotein- + cis-dec-3-enoyl-[acyl-carrier protein] → CO2 + ACP + 3-oxo-cis-dodec-5-enoyl-[acyl-carrier protein] | cytosol | 2.3.1.179, 2.3.1.41 | k141_30584_1024_2 | -
enoyl-[acyl-carrier-protein] reductase (NADH) (n-C12:1) | H+ + NADH + trans-3-cis-5-dodecenoyl-[acyl-carrier protein] ⇌ NAD + cis-dodec-5-enoyl-[acyl-carrier protein] | cytosol | 1.3.1.9 | k141_30584_3723_2785 | -
3-oxoacyl-[acyl-carrier-protein] synthase (n-C14:1) | H+ + Malonyl-acyl-carrierprotein- + cis-dodec-5-enoyl-[acyl-carrier protein] → CO2 + ACP + 3-oxo-cis-myristol-7-eoyl-[acyl-carrier protein] | cytosol | 2.3.1.179, 2.3.1.41 | k141_30584_1024_2 | -
enoyl-[acyl-carrier-protein] reductase (NADH) (n-C14:1) | H+ + NADH + trans-3-cis-7-myristoleoyl-[acyl-carrier protein] ⇌ NAD + Tetradecenoyl-ACP | cytosol | 1.3.1.9 | k141_30584_3723_2785 | -
3-oxoacyl-[acyl-carrier-protein] synthase (n-C16:1) | H+ + Malonyl-acyl-carrierprotein- + Tetradecenoyl-ACP → CO2 + ACP + 3-oxo-cis-palm-9-eoyl-[acyl-carrier protein] | cytosol | 2.3.1.179, 2.3.1.41 | k141_30584_1024_2 | -
trans hexadecenoyl-[acp] reductase | H+ + NADH + (2E)-Hexadecenoyl-[acp] → NAD + Palmitoyl-ACP | cytosol | 1.3.1.9 | k141_30584_3723_2785 | -
3-oxoacyl-[acyl-carrier-protein] synthase (n-C18:0) | H+ + Malonyl-acyl-carrierprotein- + Palmitoyl-ACP → CO2 + ACP + 3-Oxooctadecanoyl-[acyl-carrier protein] | cytosol | 2.3.1.179, 2.3.1.41 | k141_30584_1024_2 | -
enoyl-[acyl-carrier-protein] reductase (NADH) (n-C16:1) | H+ + NADH + trans-3-cis-9-palmitoleoyl-[acyl-carrier protein] ⇌ NAD + Hexadecenoyl-ACP | cytosol | 1.3.1.9 | k141_30584_3723_2785 | -
3-oxoacyl-[acyl-carrier-protein] synthase (n-C18:1) | H+ + Malonyl-acyl-carrierprotein- + Hexadecenoyl-ACP → CO2 + ACP + 3-oxo-cis-vacc-11-enoyl-[acyl-carrier protein] | cytosol | 2.3.1.179, 2.3.1.41 | k141_30584_1024_2 | -
enoyl-[acyl-carrier-protein] reductase (NADH) (n-C18:1) | H+ + NADH + trans-3-cis-11-vacceoyl-[acyl-carrier protein] ⇌ NAD + Octadecenoyl-ACP | cytosol | 1.3.1.9 | k141_30584_3723_2785 | -
b-ketoacyl synthetase (Iso-C14:0) | 12 H+ + 8 NADPH + 4 Malonyl-acyl-carrierprotein- + Iso-C6:0 ACP → 4 H2O + 8 NADP + 4 CO2 + 4 ACP + Iso-C14:0 ACP | cytosol | 2.3.1.179, 2.3.1.41 | k141_30584_1024_2 | -
b-ketoacyl synthetase (Iso-C15:0) | 12 H+ + 8 NADPH + 4 Malonyl-acyl-carrierprotein- + Iso-C7:0 ACP → 4 H2O + 8 NADP + 4 CO2 + 4 ACP + iso-C15:0 ACP | cytosol | 2.3.1.179, 2.3.1.41 | k141_30584_1024_2 | -
b-ketoacyl synthetase (C15:0) | 15 H+ + 10 NADPH + 5 Malonyl-acyl-carrierprotein- + Fatty Acid (n-C5:0 ACP) → 5 H2O + 10 NADP + 5 CO2 + 5 ACP + pentadecanoyl-ACP (n-C15:0ACP) | cytosol | 2.3.1.179, 2.3.1.41 | k141_30584_1024_2 | -
b-ketoacyl synthetase (Iso-C16:0) | 15 H+ + 10 NADPH + 5 Malonyl-acyl-carrierprotein- + Iso-C6:0 ACP → 5 H2O + 10 NADP + 5 CO2 + 5 ACP + Iso-C16:0 ACP | cytosol | 2.3.1.179, 2.3.1.41 | k141_30584_1024_2 | -
b-ketoacyl synthetase (C17:0) | 18 H+ + 12 NADPH + 6 Malonyl-acyl-carrierprotein- + Fatty Acid (n-C5:0 ACP) → 6 H2O + 12 NADP + 6 CO2 + 6 ACP + heptadecanoyl-ACP (n-C17:0ACP) | cytosol | 2.3.1.179, 2.3.1.41 | k141_30584_1024_2 | -
MALONYL-ACPDECARBOX-RXN | H+ + Malonyl-acyl-carrierprotein- → CO2 + Acetyl-ACP | cytosol | 2.3.1.179, 2.3.1.41 | k141_30584_1024_2 | -
Acyl-[acyl-carrier-protein]:malonyl-[acyl-carrier-protein] C-acyltransferase (decarboxylating) | H+ + Malonyl-acyl-carrierprotein- + Acetyl-ACP → CO2 + ACP + Acetoacetyl-ACP | cytosol | 2.3.1.179, 2.3.1.41 | k141_30584_1024_2 or k141_40982_862_2 | -